Organism: Aspergillus sydowii CBS 593.65. Proteins placed by automatic annotation (unreviewed entries).

Sub-pathway: phenylpyruvate from prephenate
Step 1 of 1: prephenate dehydratase (EC 4.2.1.51). Genes: ASPSYDRAFT_49512 (A0A1L9T794)
  prephenate + H(+) = 3-phenylpyruvate + CO2 + H2O [RHEA:21648]

Pathway: L-phenylalanine biosynthesis (amino-acid biosynthesis) in Aspergillus sydowii CBS 593.65.
